MapMan bin: Lipid metabolism > lipid degradation > triacylglycerol lipase activities > diacyl-/triacylglycerol lipase activities > lipase (ATGL)
Species: Chara braunii
Database: MapMan bin assignment (PLAZA 5.0)
Identifier: 5.7.1.2.4
Parent bin: Lipid metabolism > lipid degradation > triacylglycerol lipase activities > diacyl-/triacylglycerol lipase activities

Genes assigned to this bin (2):
- CBR_g22336
- CBR_g45217
